Organism: Nonomuraea diastatica. Proteins placed by automatic annotation (unreviewed entries).

Sub-pathway: N-formimidoyl-L-glutamate from L-histidine
Step 1 of 3: histidine ammonia-lyase (EC 4.3.1.3). Genes: hutH (E1294_28775, A0A4V6PD01)
  L-histidine = trans-urocanate + NH4(+) [RHEA:21232]
Step 2 of 3: urocanate hydratase (EC 4.2.1.49). Genes: hutU (E1294_22485, A0A4R4WPB5)
  4-imidazolone-5-propanoate = trans-urocanate + H2O [RHEA:13101]
Step 3 of 3: imidazolonepropionase (EC 3.5.2.7). Genes: hutI (E1294_19225, A0A4R4WRE1)
  4-imidazolone-5-propanoate + H2O = N-formimidoyl-L-glutamate [RHEA:23660]

Pathway: L-histidine degradation into L-glutamate (amino-acid degradation) in Nonomuraea diastatica.
